Organism: Fusarium vanettenii 77-13-4. Proteins placed by automatic annotation (unreviewed entries).

Other members. Genes: NECHADRAFT_67500 (C7YMJ5), NECHADRAFT_59628 (C7ZFC2)

Pathway: glycerol degradation via glycerol kinase pathway (polyol metabolism) in Fusarium vanettenii 77-13-4.
